EMBL GEMs Mastigocladus laminosus UU774: Glycerophospholipid metabolism
Organism: Mastigocladus laminosus UU774
106 reactions and 14 genes.
The model file names no subsystems; reactions are grouped by the subsystem or pathway that their identifiers have in BiGG, VMH, KEGG or MetaCyc, so a group may be only a fragment of its pathway.

reaction | equation | compartment | EC | gene rule | PMID
ACPPAT120: Acyl-(acyl carrier protein):phosphate acyltransferase (C12:0) | Dodecanoyl-ACP (n-C12:0ACP) + H+ + Phosphate → Acyl carrier protein + Dodecanoly-phosphate (n-C12:0) | cytosol | - | WP_026081849.1 | -
APH120: Acylphosphatase (C12:0) | Dodecanoly-phosphate (n-C12:0) + H2O → Dodecanoate (n-C12:0) + 2 H+ + Phosphate | cytosol | - | WP_035115502.1 | -
ACPPAT140: Acyl-(acyl carrier protein):phosphate acyltransferase (C14:0) | H+ + Myristoyl-ACP (n-C14:0ACP) + Phosphate → Acyl carrier protein + Tetradecanoyl-phosphate (n-C14:0) | cytosol | - | WP_026081849.1 | -
APH140: Acylphosphatase (C14:0) | H2O + Tetradecanoyl-phosphate (n-C14:0) → 2 H+ + Phosphate + Tetradecanoate (n-C14:0) | cytosol | - | WP_035115502.1 | -
ACPPAT141: Acyl-(acyl carrier protein):phosphate acyltransferase (C14:1) | H+ + Phosphate + Cis-tetradec-7-enoyl-[acyl-carrier protein] (n-C14:1) → Acyl carrier protein + Tetradecanoyl-phosphate (n-C14:1) | cytosol | - | WP_026081849.1 | -
APG3PAT141: Acyl-phosphate:glycerol-3-phosphate acyltransferase (C14:1) | Glycerol 3-phosphate + Tetradecanoyl-phosphate (n-C14:1) → 1-tetradec-7-enoyl-sn-glycerol 3-phosphate + H+ + Phosphate | cytosol | - | - | -
AGPAT141: 1-tetradec-7-enoyl-sn-glycerol 3-phosphate O-acyltransferase (n-C14:1) | 1-tetradec-7-enoyl-sn-glycerol 3-phosphate + Cis-tetradec-7-enoyl-[acyl-carrier protein] (n-C14:1) → Acyl carrier protein + 1,2-ditetradec-7-enoyl-sn-glycerol 3-phosphate | cytosol | 2.3.1.51 | WP_044451708.1 | -
DASYN141: CDP-diacylglycerol synthetase (n-C14:1) | CTP + H+ + 1,2-ditetradec-7-enoyl-sn-glycerol 3-phosphate → CDP-1,2-ditetradec-7-enoylglycerol + Diphosphate | cytosol | 2.7.7.41 | - | -
PGSA141: Phosphatidylglycerol synthase (n-C14:1) | CDP-1,2-ditetradec-7-enoylglycerol + Glycerol 3-phosphate → CMP + H+ + Phosphatidylglycerophosphate (ditetradec-7-enoyl, n-C14:1) | cytosol | - | - | -
APH141: Acylphosphatase (C14:1) | H2O + Tetradecanoyl-phosphate (n-C14:1) → 2 H+ + Phosphate + Tetradecenoate (n-C14:1) | cytosol | - | WP_035115502.1 | -
2AGPEAT141: 2-acyl-glycerophospho-ethanolamine acyltransferase (n-C14:1) | 2-Acyl-sn-glycero-3-phosphoethanolamine (n-C14:1) + ATP + Tetradecenoate (n-C14:1) → AMP + Phosphatidylethanolamine (ditetradec-7-enoyl, n-C14:1) + Diphosphate | cytosol | - | WP_035115887.1 | -
2AGPGAT141: 2-acyl-glycerophospho-glycerol acyltransferase (n-C14:1) | 2-Acyl-sn-glycero-3-phosphoglycerol (n-C14:1) + ATP + Tetradecenoate (n-C14:1) → AMP + Phosphatidylglycerol (ditetradec-7-enoyl, n-C14:1) + Diphosphate | cytosol | - | WP_035115887.1 | -
ACPPAT160: Acyl-(acyl carrier protein):phosphate acyltransferase (C16:0) | H+ + Palmitoyl-ACP (n-C16:0ACP) + Phosphate → Acyl carrier protein + Hexadecanoyl-phosphate (n-C16:0) | cytosol | - | WP_026081849.1 | -
APH160: Acylphosphatase (C16:0) | H2O + Hexadecanoyl-phosphate (n-C16:0) → 2 H+ + Hexadecanoate (n-C16:0) + Phosphate | cytosol | - | WP_035115502.1 | -
ACPPAT161: Acyl-(acyl carrier protein):phosphate acyltransferase (C16:1) | H+ + Cis-hexadec-9-enoyl-[acyl-carrier protein] (n-C16:1) + Phosphate → Acyl carrier protein + Hexadecanoyl-phosphate (n-C16:1) | cytosol | - | WP_026081849.1 | -
APH161: Acylphosphatase (C16:1) | H2O + Hexadecanoyl-phosphate (n-C16:1) → 2 H+ + Hexadecenoate (n-C16:1) + Phosphate | cytosol | - | WP_035115502.1 | -
ACPPAT180: Acyl-(acyl carrier protein):phosphate acyltransferase (C18:0) | H+ + Octadecanoyl-ACP (n-C18:0ACP) + Phosphate → Acyl carrier protein + Octadecanoyl-phosphate (n-C18:0) | cytosol | - | WP_026081849.1 | -
APH180: Acylphosphatase (C18:0) | H2O + Octadecanoyl-phosphate (n-C18:0) → 2 H+ + Octadecanoate (n-C18:0) + Phosphate | cytosol | - | WP_035115502.1 | -
ACPPAT181: Acyl-(acyl carrier protein):phosphate acyltransferase (C18:1) | H+ + Cis-octadec-11-enoyl-[acyl-carrier protein] (n-C18:1) + Phosphate → Acyl carrier protein + Octadecanoyl-phosphate (n-C18:1) | cytosol | - | WP_026081849.1 | -
APH181: Acylphosphatase (C18:1) | H2O + Octadecanoyl-phosphate (n-C18:1) → 2 H+ + Octadecenoate (n-C18:1) + Phosphate | cytosol | - | WP_035115502.1 | -
G3PAT120: Glycerol-3-phosphate acyltransferase (C12:0) | Dodecanoyl-ACP (n-C12:0ACP) + Glycerol 3-phosphate → 1-dodecanoyl-sn-glycerol 3-phosphate + Acyl carrier protein | cytosol | 2.3.1.15 | WP_026081849.1 | -
AGPAT120: 1-tetradecanoyl-sn-glycerol 3-phosphate O-acyltransferase (n-C12:0) | 1-dodecanoyl-sn-glycerol 3-phosphate + Dodecanoyl-ACP (n-C12:0ACP) → Acyl carrier protein + 1,2-didodecanoyl-sn-glycerol 3-phosphate | cytosol | 2.3.1.51 | WP_044451708.1 | -
DASYN120: CDP-diacylglycerol synthetase (n-C12:0) | CTP + H+ + 1,2-didodecanoyl-sn-glycerol 3-phosphate → CDP-1,2-didodecanoylglycerol + Diphosphate | cytosol | 2.7.7.41 | - | -
PGSA120: Phosphatidylglycerol synthase (n-C12:0) | CDP-1,2-didodecanoylglycerol + Glycerol 3-phosphate → CMP + H+ + Phosphatidylglycerophosphate (didodecanoyl, n-C12:0) | cytosol | 2.7.8.5 | - | -
PGPP120: Phosphatidylglycerol phosphate phosphatase (n-C14:0) | H2O + Phosphatidylglycerophosphate (didodecanoyl, n-C12:0) → Phosphatidylglycerol (didodecanoyl, n-C12:0) + Phosphate | cytosol | 3.1.3.27 | - | -
PSSA120: Phosphatidylserine syntase (n-C12:0) | CDP-1,2-didodecanoylglycerol + L-Serine → CMP + H+ + Phosphatidylserine (didodecanoyl, n-C12:0) | cytosol | 2.7.8.8 | WP_072047059.1 | -
PSD120: Phosphatidylserine decarboxylase (n-C12:0) | H+ + Phosphatidylserine (didodecanoyl, n-C12:0) → CO2 + Phosphatidylethanolamine (didodecanoyl, n-C12:0) | cytosol | 4.1.1.65 | WP_072047058.1 | -
G3PAT140: Glycerol-3-phosphate acyltransferase (C14:0) | Glycerol 3-phosphate + Myristoyl-ACP (n-C14:0ACP) → 1-tetradecanoyl-sn-glycerol 3-phosphate + Acyl carrier protein | cytosol | 2.3.1.15 | WP_026081849.1 | -
AGPAT140: 1-tetradecanoyl-sn-glycerol 3-phosphate O-acyltransferase (n-C14:0) | 1-tetradecanoyl-sn-glycerol 3-phosphate + Myristoyl-ACP (n-C14:0ACP) → Acyl carrier protein + 1,2-ditetradecanoyl-sn-glycerol 3-phosphate | cytosol | 2.3.1.51 | WP_044451708.1 | -
DASYN140: CDP-diacylglycerol synthetase (n-C14:0) | CTP + H+ + 1,2-ditetradecanoyl-sn-glycerol 3-phosphate → CDP-1,2-ditetradecanoylglycerol + Diphosphate | cytosol | 2.7.7.41 | - | -
PGSA140: Phosphatidylglycerol synthase (n-C14:0) | CDP-1,2-ditetradecanoylglycerol + Glycerol 3-phosphate → CMP + H+ + Phosphatidylglycerophosphate (ditetradecanoyl, n-C14:0) | cytosol | - | - | -
PGPP140: Phosphatidylglycerol phosphate phosphatase (n-C14:0) | H2O + Phosphatidylglycerophosphate (ditetradecanoyl, n-C14:0) → Phosphatidylglycerol (ditetradecanoyl, n-C14:0) + Phosphate | cytosol | - | - | -
PSSA140: Phosphatidylserine syntase (n-C14:0) | CDP-1,2-ditetradecanoylglycerol + L-Serine → CMP + H+ + Phosphatidylserine (ditetradecanoyl, n-C14:0) | cytosol | - | - | -
PSD140: Phosphatidylserine decarboxylase (n-C14:0) | H+ + Phosphatidylserine (ditetradecanoyl, n-C14:0) → CO2 + Phosphatidylethanolamine (ditetradecanoyl, n-C14:0) | cytosol | - | WP_072047058.1 | -
G3PAT160: Glycerol-3-phosphate acyltransferase (C16:0) | Glycerol 3-phosphate + Palmitoyl-ACP (n-C16:0ACP) → 1-hexadecanoyl-sn-glycerol 3-phosphate + Acyl carrier protein | cytosol | 2.3.1.15 | WP_026081849.1 or WP_044450018.1 | -
AGPAT160: 1-hexadecanoyl-sn-glycerol 3-phosphate O-acyltransferase (n-C16:0) | 1-hexadecanoyl-sn-glycerol 3-phosphate + Palmitoyl-ACP (n-C16:0ACP) → Acyl carrier protein + 1,2-dihexadecanoyl-sn-glycerol 3-phosphate | cytosol | 2.3.1.51 | WP_017309526.1 or WP_017311657.1 or WP_044451708.1 | -
DASYN160: CDP-diacylglycerol synthetase (n-C16:0) | CTP + H+ + 1,2-dihexadecanoyl-sn-glycerol 3-phosphate → CDP-1,2-dihexadecanoylglycerol + Diphosphate | cytosol | 2.7.7.41 | WP_017311438.1 | -
PGSA160: Phosphatidylglycerol synthase (n-C16:0) | CDP-1,2-dihexadecanoylglycerol + Glycerol 3-phosphate → CMP + H+ + Phosphatidylglycerophosphate (dihexadecanoyl, n-C16:0) | cytosol | 2.7.8.5 | - | -
PGPP160: Phosphatidylglycerol phosphate phosphatase (n-C16:0) | H2O + Phosphatidylglycerophosphate (dihexadecanoyl, n-C16:0) → Phosphatidylglycerol (dihexadecanoyl, n-C16:0) + Phosphate | cytosol | 3.1.3.27 | - | -
PSSA160: Phosphatidylserine syntase (n-C16:0) | CDP-1,2-dihexadecanoylglycerol + L-Serine → CMP + H+ + Phosphatidylserine (dihexadecanoyl, n-C16:0) | cytosol | 2.7.8.8 | WP_072047059.1 | -
PSD160: Phosphatidylserine decarboxylase (n-C16:0) | H+ + Phosphatidylserine (dihexadecanoyl, n-C16:0) → CO2 + Phosphatidylethanolamine (dihexadecanoyl, n-C16:0) | cytosol | 4.1.1.65 | WP_072047058.1 | -
G3PAT161: Glycerol-3-phosphate acyltransferase (C16:1) | Glycerol 3-phosphate + Cis-hexadec-9-enoyl-[acyl-carrier protein] (n-C16:1) → 1-hexadec-9-enoyl-sn-glycerol 3-phosphate + Acyl carrier protein | cytosol | 2.3.1.15 | WP_026081849.1 or WP_044450018.1 | -
AGPAT161: 1-hexadec-7-enoyl-sn-glycerol 3-phosphate O-acyltransferase (n-C16:1) | 1-hexadec-9-enoyl-sn-glycerol 3-phosphate + Cis-hexadec-9-enoyl-[acyl-carrier protein] (n-C16:1) → Acyl carrier protein + 1,2-dihexadec-9-enoyl-sn-glycerol 3-phosphate | cytosol | 2.3.1.51 | WP_017309526.1 or WP_044451708.1 | -
DASYN161: CDP-diacylglycerol synthetase (n-C16:1) | CTP + H+ + 1,2-dihexadec-9-enoyl-sn-glycerol 3-phosphate → CDP-1,2-dihexadec-9-enoylglycerol + Diphosphate | cytosol | 2.7.7.41 | WP_017311438.1 | -
PGSA161: Phosphatidylglycerol synthase (n-C16:1) | CDP-1,2-dihexadec-9-enoylglycerol + Glycerol 3-phosphate → CMP + H+ + Phosphatidylglycerophosphate (dihexadec-9-enoyl, n-C16:1) | cytosol | 2.7.8.5 | - | -
PGPP161: Phosphatidylglycerol phosphate phosphatase (n-C16:1) | H2O + Phosphatidylglycerophosphate (dihexadec-9-enoyl, n-C16:1) → Phosphatidylglycerol (dihexadec-9-enoyl, n-C16:1) + Phosphate | cytosol | 3.1.3.27 | - | -
PSSA161: Phosphatidylserine syntase (n-C16:1) | CDP-1,2-dihexadec-9-enoylglycerol + L-Serine → CMP + H+ + Phosphatidylserine (dihexadec-9-enoyl, n-C16:1) | cytosol | 2.7.8.8 | WP_072047059.1 | -
PSD161: Phosphatidylserine decarboxylase (n-C16:1) | H+ + Phosphatidylserine (dihexadec-9-enoyl, n-C16:1) → CO2 + Phosphatidylethanolamine (dihexadec-9enoyl, n-C16:1) | cytosol | 4.1.1.65 | WP_072047058.1 | -
G3PAT180: Glycerol-3-phosphate acyltransferase (C18:0) | Glycerol 3-phosphate + Octadecanoyl-ACP (n-C18:0ACP) → 1-octadecanoyl-sn-glycerol 3-phosphate + Acyl carrier protein | cytosol | 2.3.1.15 | WP_026081849.1 or WP_044450018.1 | -
AGPAT180: 1-octadecanoyl-sn-glycerol 3-phosphate O-acyltransferase (n-C18:0) | 1-octadecanoyl-sn-glycerol 3-phosphate + Octadecanoyl-ACP (n-C18:0ACP) → Acyl carrier protein + 1,2-dioctadecanoyl-sn-glycerol 3-phosphate | cytosol | 2.3.1.51 | WP_017309526.1 or WP_044451708.1 | -
DASYN180: CDP-diacylglycerol synthetase (n-C18:0) | CTP + H+ + 1,2-dioctadecanoyl-sn-glycerol 3-phosphate → CDP-1,2-dioctadecanoylglycerol + Diphosphate | cytosol | 2.7.7.41 | WP_017311438.1 | -
PGSA180: Phosphatidylglycerol synthase (n-C18:0) | CDP-1,2-dioctadecanoylglycerol + Glycerol 3-phosphate → CMP + H+ + Phosphatidylglycerophosphate (dioctadecanoyl, n-C18:0) | cytosol | 2.7.8.5 | - | -
PGPP180: Phosphatidylglycerol phosphate phosphatase (n-C18:0) | H2O + Phosphatidylglycerophosphate (dioctadecanoyl, n-C18:0) → Phosphatidylglycerol (dioctadecanoyl, n-C18:0) + Phosphate | cytosol | 3.1.3.27 | - | -
PSSA180: Phosphatidylserine syntase (n-C18:0) | CDP-1,2-dioctadecanoylglycerol + L-Serine → CMP + H+ + Phosphatidylserine (dioctadecanoyl, n-C18:0) | cytosol | 2.7.8.8 | WP_072047059.1 | -
PSD180: Phosphatidylserine decarboxylase (n-C18:0) | H+ + Phosphatidylserine (dioctadecanoyl, n-C18:0) → CO2 + Phosphatidylethanolamine (dioctadecanoyl, n-C18:0) | cytosol | 4.1.1.65 | WP_072047058.1 | -
G3PAT181: Glycerol-3-phosphate acyltransferase (C18:1) | Glycerol 3-phosphate + Cis-octadec-11-enoyl-[acyl-carrier protein] (n-C18:1) → 1-octadec-11-enoyl-sn-glycerol 3-phosphate + Acyl carrier protein | cytosol | 2.3.1.15 | WP_026081849.1 or WP_044450018.1 | -
AGPAT181: 1-octadec-7-enoyl-sn-glycerol 3-phosphate O-acyltransferase (n-C18:1) | 1-octadec-11-enoyl-sn-glycerol 3-phosphate + Cis-octadec-11-enoyl-[acyl-carrier protein] (n-C18:1) → Acyl carrier protein + 1,2-dioctadec-11-enoyl-sn-glycerol 3-phosphate | cytosol | 2.3.1.51 | WP_017309526.1 or WP_044451708.1 | -
DASYN181: CDP-diacylglycerol synthetase (n-C18:1) | CTP + H+ + 1,2-dioctadec-11-enoyl-sn-glycerol 3-phosphate → CDP-1,2-dioctadec-11-enoylglycerol + Diphosphate | cytosol | 2.7.7.41 | WP_017311438.1 | -
PGSA181: Phosphatidylglycerol synthase (n-C18:1) | CDP-1,2-dioctadec-11-enoylglycerol + Glycerol 3-phosphate → CMP + H+ + Phosphatidylglycerophosphate (dioctadec-11-enoyl, n-C18:1) | cytosol | 2.7.8.5 | - | -
PGPP181: Phosphatidylglycerol phosphate phosphatase (n-C18:1) | H2O + Phosphatidylglycerophosphate (dioctadec-11-enoyl, n-C18:1) → Phosphatidylglycerol (dioctadec-11-enoyl, n-C18:1) + Phosphate | cytosol | 3.1.3.27 | - | -
PSSA181: Phosphatidylserine syntase (n-C18:1) | CDP-1,2-dioctadec-11-enoylglycerol + L-Serine → CMP + H+ + Phosphatidylserine (dioctadec-11-enoyl, n-C18:1) | cytosol | 2.7.8.8 | WP_072047059.1 | -
PSD181: Phosphatidylserine decarboxylase (n-C18:1) | H+ + Phosphatidylserine (dioctadec-11-enoyl, n-C18:1) → CO2 + Phosphatidylethanolamine (dioctadec-11-enoyl, n-C18:1) | cytosol | 4.1.1.65 | WP_072047058.1 | -
G3PD1: Glycerol-3-phosphate dehydrogenase (NAD) | Glycerol 3-phosphate + NAD+ ⇌ Dihydroxyacetone phosphate + H+ + NADH | cytosol | 1.1.1.94 | WP_044451693.1 or WP_044452893.1 | -
PGPP141pp: Phosphatidylglycerol phosphate phosphatase (periplasm, n-C14:1) | H2O + Phosphatidylglycerophosphate (ditetradec-7-enoyl, n-C14:1) → Phosphatidylglycerol (ditetradec-7-enoyl, n-C14:1) + Phosphate | periplasm | - | - | -
CLPNS141pp: Cardiolipin synthase (periplasmic, n-C14:1) | 2 Phosphatidylglycerol (ditetradec-7-enoyl, n-C14:1) ⇌ Cardiolipin (tetratetradec-7-enoyl, n-C14:1) + Glycerol | periplasm | - | WP_072046685.1 | -
CLPNH141pp: Cardiolipin hydrolase (periplasm, n-C14:1) | Cardiolipin (tetratetradec-7-enoyl, n-C14:1) + H2O → H+ + 1,2-ditetradec-7-enoyl-sn-glycerol 3-phosphate + Phosphatidylglycerol (ditetradec-7-enoyl, n-C14:1) | periplasm | - | - | -
PLIPA2A141pp: Phospholipase A2 (phosphatidate, n-C14:1) (periplasm) | H2O + 1,2-ditetradec-7-enoyl-sn-glycerol 3-phosphate → 1-tetradec-7-enoyl-sn-glycerol 3-phosphate + H+ + Tetradecenoate (n-C14:1) | periplasm | 3.1.1.4 | - | -
LPLIPAL1A141pp: Lysophospholipase L1 (2-acylglycerophosphotidate, n-C14:1) (periplasm) | 1-tetradec-7-enoyl-sn-glycerol 3-phosphate + H2O → Glycerol 3-phosphate + H+ + Tetradecenoate (n-C14:1) | periplasm | 3.1.1.5 | WP_044447440.1 | -
PLIPA1G141pp: Phospholipase A1 (phosphatidylglycerol, n-C14:1) (periplasm) | H2O + Phosphatidylglycerol (ditetradec-7-enoyl, n-C14:1) → 2-Acyl-sn-glycero-3-phosphoglycerol (n-C14:1) + H+ + Tetradecenoate (n-C14:1) | periplasm | - | - | -
CLPNS120pp: Cardiolipin synthase (periplasmic, n-C12:0) | 2 Phosphatidylglycerol (didodecanoyl, n-C12:0) ⇌ Cardiolipin (tetradodecanoyl, n-C12:0) + Glycerol | periplasm | - | WP_072046685.1 | -
CLPNH120pp: Cardiolipin hydrolase (periplasm, n-C12:0) | Cardiolipin (tetradodecanoyl, n-C12:0) + H2O → H+ + 1,2-didodecanoyl-sn-glycerol 3-phosphate + Phosphatidylglycerol (didodecanoyl, n-C12:0) | periplasm | - | - | -
PLIPA2A120pp: Phospholipase A2 (phosphatidate, n-C12:0) (periplasm) | H2O + 1,2-didodecanoyl-sn-glycerol 3-phosphate → 1-dodecanoyl-sn-glycerol 3-phosphate + Dodecanoate (n-C12:0) + H+ | periplasm | 3.1.1.4 | - | -
LPLIPAL1A120pp: Lysophospholipase L1 (2-acylglycerophosphotidate, n-C12:0) (periplasm) | 1-dodecanoyl-sn-glycerol 3-phosphate + H2O → Dodecanoate (n-C12:0) + Glycerol 3-phosphate + H+ | periplasm | 3.1.1.5 | WP_044447440.1 | -
CLPNS140pp: Cardiolipin synthase (periplasmic, n-C14:0) | 2 Phosphatidylglycerol (ditetradecanoyl, n-C14:0) ⇌ Cardiolipin (tetratetradecanoyl, n-C14:0) + Glycerol | periplasm | - | WP_072046685.1 | -
CLPNH140pp: Cardiolipin hydrolase (periplasm, n-C14:0) | Cardiolipin (tetratetradecanoyl, n-C14:0) + H2O → H+ + 1,2-ditetradecanoyl-sn-glycerol 3-phosphate + Phosphatidylglycerol (ditetradecanoyl, n-C14:0) | periplasm | - | - | -
PLIPA2A140pp: Phospholipase A2 (phosphatidate, n-C14:0) (periplasm) | H2O + 1,2-ditetradecanoyl-sn-glycerol 3-phosphate → 1-tetradecanoyl-sn-glycerol 3-phosphate + H+ + Tetradecanoate (n-C14:0) | periplasm | 3.1.1.4 | - | -
LPLIPAL1A140pp: Lysophospholipase L1 (2-acylglycerophosphotidate, n-C14:0) (periplasm) | 1-tetradecanoyl-sn-glycerol 3-phosphate + H2O → Glycerol 3-phosphate + H+ + Tetradecanoate (n-C14:0) | periplasm | 3.1.1.5 | WP_044447440.1 | -
CLPNS160pp: Cardiolipin synthase (periplasmic, n-C16:0) | 2 Phosphatidylglycerol (dihexadecanoyl, n-C16:0) ⇌ Cardiolipin (tetrahexadecanoyl, n-C16:0) + Glycerol | periplasm | - | WP_072046685.1 | -
CLPNH160pp: Cardiolipin hydrolase (periplasm, n-C16:0) | Cardiolipin (tetrahexadecanoyl, n-C16:0) + H2O → H+ + 1,2-dihexadecanoyl-sn-glycerol 3-phosphate + Phosphatidylglycerol (dihexadecanoyl, n-C16:0) | periplasm | - | - | -
PLIPA2A160pp: Phospholipase A2 (phosphatidate, n-C16:0) (periplasm) | H2O + 1,2-dihexadecanoyl-sn-glycerol 3-phosphate → 1-hexadecanoyl-sn-glycerol 3-phosphate + H+ + Hexadecanoate (n-C16:0) | periplasm | 3.1.1.4 | - | -
LPLIPAL1A160pp: Lysophospholipase L1 (2-acylglycerophosphotidate, n-C16:0) (periplasm) | 1-hexadecanoyl-sn-glycerol 3-phosphate + H2O → Glycerol 3-phosphate + H+ + Hexadecanoate (n-C16:0) | periplasm | 3.1.1.5 | WP_044447440.1 | -
CLPNS161pp: Cardiolipin synthase (periplasmic, n-C16:1) | 2 Phosphatidylglycerol (dihexadec-9-enoyl, n-C16:1) ⇌ Cardiolipin (tetrahexadec-9-enoyl, n-C16:1) + Glycerol | periplasm | - | WP_072046685.1 | -
CLPNH161pp: Cardiolipin hydrolase (periplasm, n-C16:1) | Cardiolipin (tetrahexadec-9-enoyl, n-C16:1) + H2O → H+ + 1,2-dihexadec-9-enoyl-sn-glycerol 3-phosphate + Phosphatidylglycerol (dihexadec-9-enoyl, n-C16:1) | periplasm | - | - | -
PLIPA2A161pp: Phospholipase A2 (phosphatidate, n-C16:1) (periplasm) | H2O + 1,2-dihexadec-9-enoyl-sn-glycerol 3-phosphate → 1-hexadec-9-enoyl-sn-glycerol 3-phosphate + H+ + Hexadecenoate (n-C16:1) | periplasm | - | - | -
LPLIPAL1A161pp: Lysophospholipase L1 (2-acylglycerophosphotidate, n-C16:1) (periplasm) | 1-hexadec-9-enoyl-sn-glycerol 3-phosphate + H2O → Glycerol 3-phosphate + H+ + Hexadecenoate (n-C16:1) | periplasm | - | WP_044447440.1 | -
CLPNS180pp: Cardiolipin synthase (periplasmic, n-C18:0) | 2 Phosphatidylglycerol (dioctadecanoyl, n-C18:0) ⇌ Cardiolipin (tetraoctadecanoyl, n-C18:0) + Glycerol | periplasm | - | WP_072046685.1 | -
CLPNH180pp: Cardiolipin hydrolase (periplasm, n-C18:0) | Cardiolipin (tetraoctadecanoyl, n-C18:0) + H2O → H+ + 1,2-dioctadecanoyl-sn-glycerol 3-phosphate + Phosphatidylglycerol (dioctadecanoyl, n-C18:0) | periplasm | - | - | -
PLIPA2A180pp: Phospholipase A2 (phosphatidate, n-C18:0) (periplasm) | H2O + 1,2-dioctadecanoyl-sn-glycerol 3-phosphate → 1-octadecanoyl-sn-glycerol 3-phosphate + H+ + Octadecanoate (n-C18:0) | periplasm | 3.1.1.4 | - | -
LPLIPAL1A180pp: Lysophospholipase L1 (2-acylglycerophosphotidate, n-C18:0) (periplasm) | 1-octadecanoyl-sn-glycerol 3-phosphate + H2O → Glycerol 3-phosphate + H+ + Octadecanoate (n-C18:0) | periplasm | 3.1.1.5 | WP_044447440.1 | -
CLPNS181pp: Cardiolipin synthase (periplasmic, n-C18:1) | 2 Phosphatidylglycerol (dioctadec-11-enoyl, n-C18:1) ⇌ Cardiolipin (tetraoctadec-11-enoyl, n-C18:1) + Glycerol | periplasm | - | WP_072046685.1 | -
CLPNH181pp: Cardiolipin hydrolase (periplasm, n-C18:1) | Cardiolipin (tetraoctadec-11-enoyl, n-C18:1) + H2O → H+ + 1,2-dioctadec-11-enoyl-sn-glycerol 3-phosphate + Phosphatidylglycerol (dioctadec-11-enoyl, n-C18:1) | periplasm | - | - | -
PLIPA2A181pp: Phospholipase A2 (phosphatidate, n-C18:1) (periplasm) | H2O + 1,2-dioctadec-11-enoyl-sn-glycerol 3-phosphate → 1-octadec-11-enoyl-sn-glycerol 3-phosphate + H+ + Octadecenoate (n-C18:1) | periplasm | - | - | -
LPLIPAL1A181pp: Lysophospholipase L1 (2-acylglycerophosphotidate, n-C18:1) (periplasm) | 1-octadec-11-enoyl-sn-glycerol 3-phosphate + H2O → Glycerol 3-phosphate + H+ + Octadecenoate (n-C18:1) | periplasm | - | WP_044447440.1 | -
PLIPA1E141pp: Phospholipase A1 (phosphatidylethanolamine, n-C14:1) (periplasm) | H2O + Phosphatidylethanolamine (ditetradec-7-enoyl, n-C14:1) → 2-Acyl-sn-glycero-3-phosphoethanolamine (n-C14:1) + H+ + Tetradecenoate (n-C14:1) | periplasm | - | - | -
PLIPA2E120pp: Phospholipase A2 (phosphatidylethanolamine, n-C12:0) (periplasm) | H2O + Phosphatidylethanolamine (didodecanoyl, n-C12:0) → 1-Acyl-sn-glycero-3-phosphoethanolamine (n-C12:0) + Dodecanoate (n-C12:0) + H+ | periplasm | - | - | -
LPLIPAL1E120pp: Lysophospholipase L1 (2-acylglycerophosphoethanolamine, n-C12:0) (periplasm) | 1-Acyl-sn-glycero-3-phosphoethanolamine (n-C12:0) + H2O → Dodecanoate (n-C12:0) + Sn-Glycero-3-phosphoethanolamine + H+ | periplasm | - | WP_044447440.1 | -
PLIPA2E140pp: Phospholipase A2 (phosphatidylethanolamine, n-C14:0) (periplasm) | H2O + Phosphatidylethanolamine (ditetradecanoyl, n-C14:0) → 1-Acyl-sn-glycero-3-phosphoethanolamine (n-C14:0) + H+ + Tetradecanoate (n-C14:0) | periplasm | - | - | -
LPLIPAL1E140pp: Lysophospholipase L1 (2-acylglycerophosphoethanolamine, n-C14:0) (periplasm) | 1-Acyl-sn-glycero-3-phosphoethanolamine (n-C14:0) + H2O → Sn-Glycero-3-phosphoethanolamine + H+ + Tetradecanoate (n-C14:0) | periplasm | - | WP_044447440.1 | -
PLIPA2E160pp: Phospholipase A2 (phosphatidylethanolamine, n-C16:0) (periplasm) | H2O + Phosphatidylethanolamine (dihexadecanoyl, n-C16:0) → 1-Acyl-sn-glycero-3-phosphoethanolamine (n-C16:0) + H+ + Hexadecanoate (n-C16:0) | periplasm | - | - | -
LPLIPAL1E160pp: Lysophospholipase L1 (2-acylglycerophosphoethanolamine, n-C16:0) (periplasm) | 1-Acyl-sn-glycero-3-phosphoethanolamine (n-C16:0) + H2O → Sn-Glycero-3-phosphoethanolamine + H+ + Hexadecanoate (n-C16:0) | periplasm | - | WP_044447440.1 | -
PLIPA2E161pp: Phospholipase A2 (phosphatidylethanolamine, n-C16:1) (periplasm) | H2O + Phosphatidylethanolamine (dihexadec-9enoyl, n-C16:1) → 1-Acyl-sn-glycero-3-phosphoethanolamine (n-C16:1) + H+ + Hexadecenoate (n-C16:1) | periplasm | - | - | -
LPLIPAL1E161pp: Lysophospholipase L1 (2-acylglycerophosphoethanolamine, n-C16:1) (periplasm) | 1-Acyl-sn-glycero-3-phosphoethanolamine (n-C16:1) + H2O → Sn-Glycero-3-phosphoethanolamine + H+ + Hexadecenoate (n-C16:1) | periplasm | - | WP_044447440.1 | -
PLIPA2E180pp: Phospholipase A2 (phosphatidylethanolamine, n-C18:0) (periplasm) | H2O + Phosphatidylethanolamine (dioctadecanoyl, n-C18:0) → 1-Acyl-sn-glycero-3-phosphoethanolamine (n-C18:0) + H+ + Octadecanoate (n-C18:0) | periplasm | - | - | -
LPLIPAL1E180pp: Lysophospholipase L1 (2-acylglycerophosphoethanolamine, n-C18:0) (periplasm) | 1-Acyl-sn-glycero-3-phosphoethanolamine (n-C18:0) + H2O → Sn-Glycero-3-phosphoethanolamine + H+ + Octadecanoate (n-C18:0) | periplasm | - | WP_044447440.1 | -
PLIPA2E181pp: Phospholipase A2 (phosphatidylethanolamine, n-C18:1) (periplasm) | H2O + Phosphatidylethanolamine (dioctadec-11-enoyl, n-C18:1) → 1-Acyl-sn-glycero-3-phosphoethanolamine (n-C18:1) + H+ + Octadecenoate (n-C18:1) | periplasm | - | - | -
LPLIPAL1E181pp: Lysophospholipase L1 (2-acylglycerophosphoethanolamine, n-C18:1) (periplasm) | 1-Acyl-sn-glycero-3-phosphoethanolamine (n-C18:1) + H2O → Sn-Glycero-3-phosphoethanolamine + H+ + Octadecenoate (n-C18:1) | periplasm | - | WP_044447440.1 | -